MapMan bin: Protein homeostasis > protein quality control > ER Quality Control (ERQC) machinery > calnexin/calreticulin chaperone system > CNX-CRT cycle > lectin chaperone (CRT)
Species: Carica papaya
Database: MapMan bin assignment (PLAZA 5.0)
Identifier: 19.1.1.1.1.2
Parent bin: Protein homeostasis > protein quality control > ER Quality Control (ERQC) machinery > calnexin/calreticulin chaperone system > CNX-CRT cycle

Genes assigned to this bin (2):
- Cpa.g.sc48.152
- Cpa.g.sc9.319
